Acetyl-CoA biosynthesis in Edaphosphingomonas fennica

Class: Metabolic intermediate biosynthesis. Proteins placed by automatic annotation (unreviewed entries).

Sub-pathway: acetyl-CoA from acetate
Step 1 of 2: acetate kinase (EC 2.7.2.1). Genes: ackA (CV103_01530, A0A2T4I7Q5)
  acetate + ATP = acetyl phosphate + ADP [RHEA:11352]
